One subsystem of 2838947.3 (emmamglass/ProbioticsAndWomensHealth), a genome-scale metabolic model of Enterobacter quasimori: 8 reactions and 1 gene.
The model file names no subsystems; reactions are grouped by the subsystem or pathway that their identifiers have in BiGG, VMH, KEGG or MetaCyc, so a group may be only a fragment of its pathway.
Gene identifiers with a prefix, such as asz:ASN_2329, appear to be sequence matches in KEGG and can belong to other species.

1. rxn07760, EC 1.13.12.-
   1-Methylxanthine + NADPH + O2 + H+ -> H2O + NADP + Formaldehyde + XAN  (cytosol)
   Genes: asz:ASN_2329

2. rxn07746, EC 1.13.12.-
   Caffeine + NADPH + O2 + H+ -> Theobromine + H2O + NADP + Formaldehyde  (cytosol)
   Genes: asz:ASN_2329

3. rxn07763, EC 1.13.12.-
   Theophylline + NADH + O2 + H+ -> 3-Methylxanthine + H2O + NAD + Formaldehyde  (cytosol)
   Genes: asz:ASN_2329

4. rxn07745, EC 1.13.12.-, 1.14.13.178
   NADH + O2 + H+ + Caffeine -> H2O + NAD + Formaldehyde + Theobromine  (cytosol)
   Genes: asz:ASN_2329

5. rxn07764, EC 1.13.12.-
   NADPH + O2 + H+ + Theophylline -> H2O + NADP + Formaldehyde + 3-Methylxanthine  (cytosol)
   Genes: asz:ASN_2329

6. rxn07747, EC 1.13.12.-
   Paraxanthine + NADH + O2 + H+ -> 7-Methylxanthine + H2O + NAD + Formaldehyde  (cytosol)
   Genes: asz:ASN_2329

7. rxn07759, EC 1.13.12.-
   NADH + O2 + H+ + 1-Methylxanthine -> H2O + NAD + Formaldehyde + XAN  (cytosol)
   Genes: asz:ASN_2329

8. rxn07748, EC 1.13.12.-
   NADPH + O2 + H+ + Paraxanthine -> H2O + NADP + Formaldehyde + 7-Methylxanthine  (cytosol)
   Genes: asz:ASN_2329

Subsystem: Caffeine metabolism